Chloroalkane and chloroalkene degradation - Erythrobacter neustonensis
KEGG pathway pns00625
Organism: Erythrobacter neustonensis (Prokaryotes > Bacteria > Alphaproteobacteria > Erythrobacter)
Derived from the reference map by orthology, which does not show that the pathway is active here.
Class: Metabolism > Xenobiotics biodegradation and metabolism

## Reactions
  2-Chloroethanol => Chloroacetaldehyde. 2-Chloroethanol + 2 Ferricytochrome c <=> Chloroacetaldehyde + 2 Ferrocytochrome c + 2 H+ (R05285, EC 1.1.2.8). Catalysed by alcohol dehydrogenase (cytochrome c): A9D12_06405.
  Chloroacetic acid => Glycolate. Chloroacetic acid + H2O <=> Glycolate + Hydrochloric acid (R05287, EC 3.8.1.2). Catalysed by 2-haloacid dehalogenase: A9D12_07530.
  trans-3-Chloro-2-propene-1-ol => trans-3-Chloroallyl aldehyde. trans-3-Chloro-2-propene-1-ol + NAD+ <=> trans-3-Chloroallyl aldehyde + NADH + H+ (R05233, EC 1.1.1.1). Catalysed by S-(hydroxymethyl)glutathione dehydrogenase / alcohol dehydrogenase: A9D12_06160, A9D12_07775.
  cis-3-Chloro-2-propene-1-ol => cis-3-Chloroallyl aldehyde. cis-3-Chloro-2-propene-1-ol + NAD+ <=> cis-3-Chloroallyl aldehyde + NADH + H+ (R05234, EC 1.1.1.1). Catalysed by S-(hydroxymethyl)glutathione dehydrogenase / alcohol dehydrogenase: A9D12_06160, A9D12_07775.

## Other genes on the map
  A9D12_02605: hydrolase
